A KEGG organism pathway
Organism: Tribolium castaneum (red flour beetle) (Eukaryotes > Animals > Insects > Coleoptera)
The steps and any description are KEGG's general ones. This genome's genes are matched to them by orthology.

[Reactions]
- Lactosylceramide => Globotriaosylceramide. UDP-D-galactose + Lactosylceramide <=> UDP + Globotriaosylceramide (R05960, EC 2.4.1.228). Catalysed by lactosylceramide 4-alpha-galactosyltransferase: 658448.
- Globoside => Globotriaosylceramide. H2O + Globoside <=> N-Acetyl-D-galactosamine + Globotriaosylceramide (R05963, EC 3.2.1.52). Catalysed by hexosaminidase: 664567, 664569, 664571, Hexo2 (658249), Hexo1 (659187).
- Galactosylgloboside => Globo-H. GDP-L-fucose + Galactosylgloboside <=> GDP + Globo-H (R05968, EC 2.4.1.69). Catalysed by galactoside 2-L-fucosyltransferase 1/2: 655912.
- Forssman antigen => Globoside. H2O + Forssman antigen <=> N-Acetyl-D-galactosamine + Globoside (R05966, EC 3.2.1.49). Catalysed by alpha-N-acetylgalactosaminidase: 663249.
- Globoside => IV4-alpha-Gal-Gb4Cer. UDP-D-galactose + Globoside <=> UDP + IV4-alpha-Gal-Gb4Cer (R11376, EC 2.4.1.228). Catalysed by lactosylceramide 4-alpha-galactosyltransferase: 658448.
- NORint => NOR2 antigen. UDP-D-galactose + NORint <=> UDP + NOR2 antigen (R11377, EC 2.4.1.228). Catalysed by lactosylceramide 4-alpha-galactosyltransferase: 658448.

Name of this pathway: Glycosphingolipid biosynthesis - globo and isoglobo series - Tribolium castaneum (red flour beetle)
KEGG pathway tca00603
Class: Metabolism > Glycan biosynthesis and metabolism
